# Predicted complex CDC73-CTR9-ELOA
Organism: Homo sapiens
Complex Portal accession: CPX-20268

Components:
ELOA (Elongin-A, UniProt Q14241)
CDC73 (Parafibromin, UniProt Q6P1J9)
CTR9 (RNA polymerase-associated protein CTR9 homolog, UniProt Q6PD62)

hu.MAP: huMAP3_06234.1
Evidence: machine learning method evidence used in automatic assertion (ECO:0008004)